Glycerophospholipid metabolism in Alterirhizorhabdus solaris

Class: Membrane lipid metabolism. Proteins placed by automatic annotation (unreviewed entries).

Member: glycerol-3-phosphate dehydrogenase [NAD(P)(+)] (EC 1.1.1.94); glycerol-3-phosphate dehydrogenase (NAD(+)) (EC 1.1.1.8). Genes: gpsA (FOY91_10435, A0A558R4F7)
  sn-glycerol 3-phosphate + NAD(+) = dihydroxyacetone phosphate + NADH + H(+) [RHEA:11092]
  sn-glycerol 3-phosphate + NADP(+) = dihydroxyacetone phosphate + NADPH + H(+) [RHEA:11096]
